AGORA2 Helicobacter hepaticus ATCC 51449: Ubiquinone and other terpenoid-quinone biosynthesis
Organism: Helicobacter hepaticus ATCC 51449
13 reactions.
Reactions are grouped by the subsystem they have in other AGORA2 strains.

1. Chorismate pyruvate lyase, EC 4.1.3.40
   chorismate → 4-hydroxybenzoate + Pyruvate  (cytoplasm)
   MetaNetX MNXR1161

2. Hydroxybenzoate octaprenyltransferase, EC 2.5.1.39
   4-hydroxybenzoate + all-trans-Octaprenyl diphosphate → 3-Octaprenyl-4-hydroxybenzoate + Diphosphate  (cytoplasm)
   MetaNetX MNXR55621

3. Octaprenyl-hydroxybenzoate decarboxylase, EC 4.1.1.-
   3-Octaprenyl-4-hydroxybenzoate + proton → 2-Octaprenylphenol + Carbon dioxide  (cytoplasm)
   MetaNetX MNXR3978

4. 2-Octaprenylphenol hydroxylase (anaerobic)
   2-Octaprenylphenol + 2 ATP + 3 Water + Nicotinamide adenine dinucleotide → 2-Octaprenyl-6-hydroxyphenol + 2 ADP + 3 proton + Nicotinamide adenine dinucleotide - reduced + 2 hydrogenphosphate  (cytoplasm)
   MetaNetX MNXR3981

5. 2-octaprenyl-6-hydroxyphenol methylase, EC 2.1.1.222, 2.1.1.64
   2-Octaprenyl-6-hydroxyphenol + S-Adenosyl-L-methionine → 2-Octaprenyl-6-methoxyphenol + S-Adenosyl-L-homocysteine + proton  (cytoplasm)
   MetaNetX MNXR3953

6. 2-octaprenyl-6-methoxyphenol hydroxylase (anaerobic), EC 1.14.13.-
   2-Octaprenyl-6-methoxyphenol + 2 ATP + 3 Water + Nicotinamide adenine dinucleotide → 2-Octaprenyl-6-methoxy-1,4-benzoquinol + 2 ADP + 3 proton + Nicotinamide adenine dinucleotide - reduced + 2 hydrogenphosphate  (cytoplasm)

7. 2-Octaprenyl-6-methoxy-benzoquinol methylase, EC 2.1.1.201
   2-Octaprenyl-6-methoxy-1,4-benzoquinol + S-Adenosyl-L-methionine → 2-Octaprenyl-3-methyl-6-methoxy- 1,4-benzoquinol + S-Adenosyl-L-homocysteine + proton  (cytoplasm)
   MetaNetX MNXR69584

8. 2-Octaprenyl-3-methyl-6-methoxy-1,4-benzoquinol hydroxylase (anaerobic), EC 1.14.13.-
   2-Octaprenyl-3-methyl-6-methoxy- 1,4-benzoquinol + 2 ATP + 3 Water + Nicotinamide adenine dinucleotide → 2-Octaprenyl-3-methyl-5-hydroxy-6-methoxy-1,4-benzoquinol + 2 ADP + 3 proton + Nicotinamide adenine dinucleotide - reduced + 2 hydrogenphosphate  (cytoplasm)
   MetaNetX MNXR69587

9. 3-Dimethylubiquinonol 3-methyltransferase, EC 2.1.1.64
   2-Octaprenyl-3-methyl-5-hydroxy-6-methoxy-1,4-benzoquinol + S-Adenosyl-L-methionine → S-Adenosyl-L-homocysteine + proton + Ubiquinol-8  (cytoplasm)
   MetaNetX MNXR1632

10. S-adenosylmethione:2-demthylmenaquinone methyltransferase (menaquinone 7), reversed, EC 2.1.1.163
   S-Adenosyl-L-homocysteine + proton + Menaquinone 7 → 2-Demethylmenaquinone 7 + S-Adenosyl-L-methionine  (cytoplasm)
   MetaNetX MNXR81103

11. 1,4-dihydroxy-2-naphthoate polyprenyltransferase, EC 2.5.1.74
   2-Demethylmenaquinone 7 + Carbon dioxide + Nicotinamide adenine dinucleotide - reduced + Diphosphate → 1,4-Dihydroxy-2-naphthoate + all-trans-Heptaprenyl diphosphate + Nicotinamide adenine dinucleotide  (cytoplasm)
   MetaNetX MNXR79883

12. 1,4-dihydroxy-2-naphthoate octaprenyltransferase, EC 2.5.1.74
   1,4-Dihydroxy-2-naphthoate + proton + all-trans-Octaprenyl diphosphate → 2-Demethylmenaquinol 8 + Carbon dioxide + Diphosphate  (cytoplasm)
   MetaNetX MNXR55224

13. S-adenosylmethione:2-demthylmenaquinole methyltransferase (menaquinone 8), EC 2.1.1.163
   2-Demethylmenaquinol 8 + S-Adenosyl-L-methionine → S-Adenosyl-L-homocysteine + proton + Menaquinol 8  (cytoplasm)
   MetaNetX MNXR710